LPS lipid A biosynthesis in Campylobacter upsaliensis

Class: Bacterial outer membrane biogenesis. Proteins placed by automatic annotation (unreviewed entries).

Member: glucosamine-1-phosphate N-acetyltransferase (EC 2.3.1.157); UDP-N-acetylglucosamine diphosphorylase (EC 2.7.7.23). Genes: glmU (CT510_03850, A0A5L4PK39)
  alpha-D-glucosamine 1-phosphate + acetyl-CoA = N-acetyl-alpha-D-glucosamine 1-phosphate + CoA + H(+) [RHEA:13725]
  N-acetyl-alpha-D-glucosamine 1-phosphate + UTP + H(+) = UDP-N-acetyl-alpha-D-glucosamine + diphosphate [RHEA:13509]
Member: UDP-3-O-(3-hydroxymyristoyl)glucosamine N-acyltransferase (EC 2.3.1.191). Genes: lpxD (CT510_05640, A0A7U8B3J3)
  a UDP-3-O-[(3R)-3-hydroxyacyl]-alpha-D-glucosamine + a (3R)-hydroxyacyl-[ACP] = a UDP-2-N,3-O-bis[(3R)-3-hydroxyacyl]-alpha-D-glucosamine + holo-[ACP] + H(+) [RHEA:53836]
